A KEGG organism pathway
Organism: Neptunomonas phycophila Scap09 (Prokaryotes > Bacteria > other Gammaproteobacteria > Oceanospirillales)
The steps and any description are KEGG's general ones. This genome's genes are matched to them by orthology.
Only part of this genome's gene assignments is listed here.

Reactions:
- Phosphoenolpyruvate => Pyruvate. ATP + Pyruvate <=> ADP + Phosphoenolpyruvate (R00200, EC 2.7.1.40). Catalysed by pyruvate kinase: pyk (FLM49_10380), pyk (FLM49_16415).
- Acetate <=> Acetyl adenylate. ATP + Acetate <=> Diphosphate + Acetyl adenylate (R00316, EC 6.2.1.1). Catalysed by acetyl-CoA synthetase: acs (FLM49_03290).
- Acetyl adenylate <=> Acetyl-CoA. Acetyl adenylate + CoA <=> AMP + Acetyl-CoA (R00236, EC 6.2.1.1). Catalysed by acetyl-CoA synthetase: acs.
- Phosphoenolpyruvate => Pyruvate. Nucleoside triphosphate + Pyruvate <=> NDP + Phosphoenolpyruvate (R02320, EC 2.7.1.40). Catalysed by pyruvate kinase: pyk.

Name of this pathway: Pyruvate metabolism - Neptunomonas phycophila Scap09
KEGG pathway nphy00620
Class: Metabolism > Carbohydrate metabolism
